Regulon: L484_015022 targets (part 2 of 3)
Species: Morus notabilis
Database: PlantRegMap
Method: promoter scan with the factor's binding motif, no further support

Genes with the motif in their promoter, continued:
L484_012399, L484_000291, L484_011662, L484_019460, L484_003287, L484_012637, L484_008193, L484_004846, L484_022423, L484_023904, L484_016408, L484_010362, L484_001150, L484_022900, L484_002462, L484_011040, L484_003072, L484_025863, L484_021386, L484_019758, L484_023209, L484_020045, L484_025999, L484_016038, L484_017837,
L484_026426, L484_018948, L484_015348, L484_023540, L484_010240, L484_003221, L484_008211, L484_024793, L484_016698, L484_026297, L484_003377, L484_007127, L484_009183, L484_027493, L484_010711, L484_025280, L484_010060, L484_022581, L484_017039, L484_018125, L484_021729, L484_020434, L484_012876, L484_000959, L484_003458,
L484_001400, L484_009083, L484_017080, L484_013958, L484_024242, L484_010475, L484_024513, L484_004892, L484_015359, L484_003787, L484_017187, L484_017029, L484_004070, L484_024963, L484_022014, L484_022893, L484_016208, L484_013706, L484_009689, L484_007905, L484_006624, L484_004202, L484_015647, L484_027584, L484_013910,
L484_011337, L484_010991, L484_001147, L484_013788, L484_016324, L484_013438, L484_003624, L484_027494, L484_001347, L484_004253, L484_001878, L484_014053, L484_002676, L484_023128, L484_021414, L484_017210, L484_022495, L484_026783, L484_025917, L484_025234, L484_027662, L484_027554, L484_006966, L484_027963, L484_014795,
L484_028071, L484_014158, L484_009094, L484_015749, L484_011087, L484_023341, L484_012723, L484_008613, L484_003874, L484_011419, L484_005914, L484_027544, L484_006251, L484_022344, L484_003389, L484_027272, L484_026945, L484_025181, L484_015948, L484_019752, L484_012106, Mitochondrial, L484_003049, L484_021104, L484_000088,
L484_007667, L484_025483, L484_004790, L484_020594, L484_017137, L484_022446, L484_016595, L484_018072, L484_011183, L484_001310, L484_019259, L484_009349, L484_002888, L484_025760, L484_009053, L484_010326, L484_017186, L484_002798, L484_022642, L484_026856, L484_003626, L484_009245, L484_009398, L484_003678, L484_013031,
L484_005436, L484_009678, L484_012994, L484_023291, L484_021613, L484_014092, L484_005223, L484_009608, L484_014117, L484_022842, L484_024657, L484_027220, L484_024820, L484_006996, L484_016311, L484_007604, L484_025844, L484_005808, L484_005210, L484_026552, L484_006383, L484_022703, L484_019280, L484_027407, L484_005633,
L484_005711, L484_009404, L484_011685, L484_018875, L484_016937, L484_016739, L484_015842, L484_019895, L484_012416, L484_025104, L484_005823, L484_013748, L484_022765, L484_009351, L484_000302, L484_001764, L484_018851, L484_025912, L484_008447, L484_010518, Uncharacterized, L484_017087, L484_006219, L484_007348, L484_011887,
L484_024122, L484_018429, L484_014973, L484_024859, L484_018295, L484_000297, L484_023865, L484_006527, L484_018548, L484_027476, L484_015711, L484_006303, L484_019548, L484_005621, L484_021581, L484_012047, L484_014090, L484_014376, L484_003587, L484_015527, L484_021398, L484_011828, L484_016189, L484_000988, L484_004537,
L484_017196, L484_007008, L484_011627, L484_020081, L484_008120, L484_010666, L484_017474, L484_011534, L484_006357, L484_009912, Exocyst, L484_026255, L484_021546, L484_028015, L484_008841, L484_027067, L484_010704, L484_018495, L484_017740, L484_008049, L484_018951, L484_012313, L484_018060, L484_006789, L484_016357,
L484_008042, L484_011453, L484_007846, L484_021656, L484_014207, L484_017420, L484_012804, L484_020172, L484_000449, L484_005296, L484_000769, L484_011895, L484_024814, L484_012585, L484_009070, L484_011094, L484_008541, L484_003068, L484_019060, L484_022953, L484_014296, L484_027415, L484_027202, L484_025393, L484_005657,
L484_018673, L484_012290, L484_002649, L484_003571, L484_000635, L484_014983, L484_017694, L484_011575, L484_014329, L484_013792, L484_020446, L484_006220, L484_026035, L484_017691, L484_011623, L484_017236, L484_024382, L484_003549, L484_008017, L484_001598, L484_023991, L484_019945, L484_016869, L484_011159, L484_027813,
L484_015077, L484_024571, L484_025268, L484_012063, L484_020700, L484_002307, L484_005179, L484_024494, L484_019227, L484_021478, L484_010210, L484_010819, L484_003360, L484_026246, L484_004347, L484_024221, L484_001985, L484_010222, L484_010416, L484_003974, L484_015036, L484_026321, L484_000704, L484_002891, L484_026874,
L484_005591, L484_005487, L484_027856, L484_026157, L484_016287, L484_017801, L484_005282, L484_000535, L484_007573, L484_021585, L484_022600, L484_002758, L484_027644, L484_022750, L484_018090, L484_024644, L484_011490, L484_024243, L484_007802, L484_017498, L484_019011, L484_024535, L484_019341, L484_002953, L484_008652,
L484_019901, L484_025142, L484_023787, L484_014327, L484_025547, L484_013674, L484_000428, L484_013147, L484_011639, L484_017496, L484_025209, L484_013004, L484_006841, L484_016320, L484_003342, L484_027673, L484_024531, L484_027146, L484_027526, L484_003325, L484_008851, L484_027029, L484_025068, L484_014483, L484_017784,
L484_025900, L484_012659, L484_014289, L484_022996, L484_016895, L484_002061, L484_016894, L484_008880, L484_002477, L484_025750, L484_004538, L484_021345, MLP-like, L484_027902, L484_010934, L484_024799, L484_009128, L484_027239, L484_026320, L484_005728, L484_015244, L484_018236, L484_023764, Superoxide, L484_021923,
L484_002665, L484_006756, L484_003495, L484_025055, L484_024275, L484_013132, L484_007634, L484_024766, L484_026851, L484_024884, L484_021894, L484_001300, L484_007061, L484_001345, L484_024062, L484_019436, L484_007716, L484_000284, L484_024504, L484_020403, L484_011060, L484_006092, L484_015243, L484_024409, L484_009589,
L484_026988, L484_009795, L484_006729, L484_026671, L484_003591, L484_005344, L484_023293, L484_025338, L484_009820, L484_025323, L484_015526, L484_025748, L484_014003, L484_023119, L484_011567, Germin-like, L484_010024, L484_005325, L484_027560, L484_001413, L484_018568, L484_026717, L484_002348, L484_000264, L484_010928,
L484_016264, L484_020801, L484_022441, L484_025441, L484_024505, L484_011119, L484_005537, L484_012530, L484_017823, L484_010725, L484_010695, L484_024116, L484_025053, L484_013801, L484_022365, L484_000525, L484_027859, L484_009534, L484_011149, L484_023911, L484_022676, L484_022226, L484_020244, L484_006295, L484_009824,
L484_020799, L484_021761, L484_005173, L484_009481, L484_015132, L484_017988, L484_020445, L484_002671, L484_020052, L484_024976, L484_004531, L484_021021, L484_003409, L484_018767, L484_019735, L484_014152, L484_004136, L484_021285, L484_021858, L484_026816, L484_013023, L484_011448, L484_021483, L484_015444, L484_012134,
L484_018716, L484_022155, L484_009367, L484_009705, L484_007920, L484_024053, L484_020366, L484_016882, L484_012626, L484_014159, L484_023420, L484_022181, L484_000406, L484_008282, L484_014435, L484_009511, L484_008179, L484_003686, L484_025119, L484_006436, L484_011671, L484_024701, L484_003497, L484_026766, L484_024727,
L484_022444, L484_016766, L484_009538, L484_023264, L484_011103, L484_016035, L484_026925, L484_013435, L484_007567, L484_024270, L484_007818, L484_005079, L484_005148, L484_024110, L484_020964, L484_009075, L484_009558, L484_014727, L484_001883, L484_012828, L484_014817, L484_020501, L484_020289, L484_027392, L484_005873,
L484_002614, L484_009117, L484_005669, L484_021861, L484_023619, L484_001041, L484_025508, L484_027565, L484_010135, L484_027028, L484_007747, L484_007624, L484_019192, L484_014608, L484_003369, L484_004198, L484_022505, L484_006361, L484_019329, L484_024064, L484_016202, L484_002592, L484_018284, L484_009875, L484_022144,
L484_013103, L484_007810, L484_025144, L484_006089, L484_006297, L484_002731, L484_012766, L484_004160, L484_003491, L484_002750, L484_004626, L484_006791, L484_002045, L484_011607, L484_011012, L484_027689, L484_002089, L484_009179, L484_024545, L484_006290, L484_006122, L484_016070, L484_004043, L484_023372, L484_022302,
L484_025066, L484_003708, L484_005780, L484_013082, L484_021473, L484_025136, L484_011815, L484_005265, L484_015844, L484_012869, L484_023504, L484_004852, L484_007262, L484_001378, L484_014298, L484_022386, L484_024169, L484_002455, L484_001897, L484_024925, L484_007557, L484_016499, L484_000532, L484_008245, L484_026163,
L484_000987, L484_010008, L484_003682, L484_002837, L484_016058, L484_016775, L484_012504, L484_025991, L484_022035, L484_027391, L484_026187, L484_008219, L484_004314, L484_020000, L484_001419, L484_010116, L484_005564, L484_023699, L484_013761, L484_000194, L484_003595, L484_012731, L484_025524, L484_014494, L484_015234,
L484_015043, L484_001384, L484_008685, L484_004910, L484_004326, L484_016300, L484_025258, L484_014979, L484_006250, L484_002235, L484_026647, L484_024575, L484_008184, L484_002814, L484_017849, L484_001645, L484_007883, L484_014379, L484_026281, L484_003882, L484_001643, L484_012941, L484_005871, L484_001671, L484_023744,
L484_018220, L484_011122, L484_007738, L484_014181, L484_005988, L484_020568, L484_020852, L484_014222, L484_014540, L484_004269, L484_000393, L484_002635, L484_001828, L484_022687, L484_024554, L484_010120, L484_027944, L484_016825, L484_010459, L484_002340, L484_002224, L484_015394, L484_003716, L484_013542, L484_015538,
L484_003808, L484_007038, L484_000329, L484_005673, L484_007498, L484_005940, L484_020497, L484_011112, L484_018927, L484_014802, L484_021868, L484_009554, L484_015964, L484_017377, L484_023921, L484_019601, L484_007255, L484_025803, L484_015697, L484_022669, L484_000097, L484_003233, L484_019578, L484_027404, L484_010130,
L484_004363, L484_026278, L484_005939, L484_024819, L484_008326, L484_020628, L484_015952, L484_007997, L484_014526, L484_026968, L484_023984, L484_014426, L484_015001, L484_008569, L484_021481, L484_004669, L484_027998, L484_010076, L484_001199, L484_004684, L484_005068, L484_005944, L484_012149, L484_025015, L484_010795,
L484_016582, L484_013529, L484_006042, L484_012956, L484_026382, L484_019703, L484_010420, L484_009909, L484_008949, L484_010945, L484_010021, L484_023947, L484_012103, L484_003972, L484_022722, L484_018130, L484_014959, L484_026166, L484_010631, L484_002373, L484_015106, L484_008843, L484_006613, L484_009770, L484_002791,
L484_027923, L484_004074, L484_020075, L484_010571, L484_006079, L484_002865, L484_013267, L484_019404, L484_025516, L484_026181, L484_009016, L484_022055, L484_019965, L484_026516, L484_012393, L484_010280, L484_007947, L484_016399, L484_005789, L484_001021, L484_002901, L484_026597, L484_020233, L484_028075, L484_004440,
L484_017290, L484_020729, L484_016717, L484_013733, L484_000358, L484_021897, L484_011469, L484_026747, L484_008596, L484_026920, L484_027972, L484_003862, L484_015290, L484_010508, L484_010161, L484_011972, L484_002906, L484_009358, L484_017360, L484_014639, L484_021118, L484_002478, L484_017051, L484_008444, L484_026443,
L484_006520, L484_021026, L484_011375, L484_019126, L484_021469, L484_005726, L484_004301, L484_006947, L484_014085, L484_011201, L484_016290, L484_007961, L484_008567, L484_008031, L484_008669, L484_004955, L484_021223, L484_022692, L484_003131, L484_012972, L484_021254, L484_011462, L484_006465, L484_012524, L484_020490,
L484_013297, L484_015574, L484_000143, L484_000810, L484_010736, L484_006899, L484_007811, L484_010714, L484_020649, L484_023167, L484_026311, L484_004387, L484_021683, L484_004867, L484_020600, L484_005920, L484_010729, L484_026946, L484_020488, L484_017533, L484_026457, L484_015231, L484_026325, L484_014243, L484_005359,
L484_022214, L484_007398, L484_000726, L484_009300, L484_000647, L484_016356, L484_005483, L484_017577, L484_013405, L484_011066, L484_004365, L484_009758, L484_015633, L484_009757, L484_000425, L484_020727, L484_007611, L484_023447, L484_008473, L484_010891, L484_004577, L484_023953, L484_020926, L484_020151, L484_027288,
L484_023463, L484_013280, L484_001172, L484_027824, L484_007096, L484_000374, L484_027754, L484_018017, L484_014338, L484_023462, L484_020873, L484_013647, L484_000573, L484_017915, L484_002472, L484_015904, L484_017413, L484_014103, L484_018210, L484_011217, L484_015676, L484_017261, L484_021675, L484_017010, L484_006343,
L484_013067, L484_007397, L484_015555, L484_012465, L484_026930, L484_007236, L484_024085, L484_001582, L484_017015, L484_024074, L484_022367, L484_023415, L484_013507, L484_003029, L484_024301, L484_025251, L484_026203, L484_003334, L484_025476, L484_027377, L484_007161, L484_013333, L484_000303, L484_020266, L484_023155,
L484_026260, L484_025505, L484_024502, L484_004099, L484_004800, L484_007618, L484_022595, L484_024105, L484_019506, L484_000582, L484_021109, L484_019489, L484_023933, L484_023250, L484_001292, L484_004527, L484_018157, L484_015431, L484_009001, L484_027496, L484_021450, L484_009728, L484_001025, L484_008475, L484_024856,
L484_022894, L484_014245, L484_012494, L484_021938, L484_002479, L484_011307, L484_024662, L484_006145, L484_027842, L484_010782, L484_007241, L484_008800, L484_011148, L484_018898, L484_012322, L484_007411, L484_001401, L484_013569, L484_020308, L484_006359, L484_015758, L484_018172, L484_003362, L484_004816, L484_007102,
L484_013745, L484_009422, L484_009715, L484_016623, L484_015716, L484_009168, L484_017624, L484_022806, L484_005859, L484_009246, L484_012925, L484_027613, L484_023049, L484_014762, L484_014182, L484_023375, L484_024857, L484_009466, L484_006543, L484_025779, L484_013905, L484_009258, L484_014653, L484_005900, L484_013412,
L484_013046, L484_003973, L484_022162, L484_018963, L484_022384, L484_022565, L484_019754, L484_003489, L484_018654, L484_019899, L484_012727, L484_015325, L484_011802, L484_011551, L484_015435, L484_013492, L484_025679, L484_005592, L484_004930, L484_016764, L484_000792, L484_010757, L484_017857, L484_005415, L484_026586,
L484_004476, L484_008364, L484_003177, L484_025943, L484_020668, L484_007772, L484_002818, L484_017584, L484_019376, L484_026978, L484_027470, L484_007117, L484_023808, L484_020322, L484_001080, L484_016967, L484_014690, L484_024390, L484_016427, L484_025453, L484_009731, L484_018356, L484_027271, L484_007832, L484_015104,
L484_002313, L484_002986, L484_011082, L484_026148, L484_014830, L484_012347, L484_018839, L484_022398, L484_001724, L484_013872, L484_007338, L484_018391, L484_021682, L484_003954, L484_007449, L484_018494, L484_020361, L484_027083, L484_004441, L484_000489, L484_006763, L484_025167, L484_008104, L484_021105, L484_015083,
L484_007210, L484_006870, L484_020744, L484_023548, L484_005083, L484_010713, L484_024444, L484_019069, L484_015303, L484_011323, L484_008182, L484_011344, L484_010237, L484_002930, L484_027869, L484_009344, L484_026085, L484_007823, L484_009822, L484_011024, L484_012576, L484_005634, L484_023168, L484_026765, L484_013874,
L484_015674, L484_015377, L484_017900, L484_013580, L484_026768, L484_006694, L484_020505, L484_002939, L484_023735, L484_022065, L484_014091, L484_016102, L484_002068, L484_022675, L484_022774, L484_015331, L484_015437, L484_027114, L484_018730, L484_013901, L484_016561, L484_010540, L484_010918, L484_019127, L484_006504,
L484_024241, L484_022304, L484_027896, L484_002496, L484_008063, L484_007746, L484_012088, L484_008280, L484_004465, L484_026099, L484_017646, L484_021917, L484_021409, L484_008433, L484_000352, L484_000212, L484_019650, L484_024639, L484_017024, L484_008788, L484_018103, L484_016803, L484_005405, L484_006770, L484_005475,
L484_014377, L484_009745, L484_026018, L484_017442, L484_025961, L484_023700, L484_007345, L484_002456, L484_019848, L484_006205, L484_024054, L484_010113, L484_002473, L484_005340, L484_014164, L484_026098, L484_026492, L484_027792, L484_021388, L484_012764, L484_024546, L484_019322, L484_009647, L484_001446, L484_028010,
L484_026835, L484_012930, L484_021509, L484_020383, L484_018394, L484_019528, L484_012986, L484_000889, L484_020909, L484_019296, L484_001255, L484_025041, L484_020183, L484_008557, L484_023470, L484_005203, L484_018381, L484_009984, L484_021107, L484_022818, L484_008604, L484_011873, L484_020006, L484_015467, L484_001700,
L484_019451, L484_025297, L484_006050, L484_002728, L484_021486, L484_007949, L484_002148, L484_026000, L484_016309, L484_026432, L484_003975, L484_004603, L484_026036, L484_015169, L484_028105, L484_020340, L484_002873, L484_024020, L484_013364, L484_025677, L484_001404, L484_008241, L484_021164, L484_025529, L484_023234,
L484_023076, L484_005400, L484_004661, L484_021256, L484_003920, L484_004345, L484_016032, L484_002933, L484_002381, L484_010393, L484_005909, L484_015465, L484_020114, L484_006888, L484_009279, L484_009043, L484_027915, L484_022436, L484_022580, L484_002714, L484_023568, L484_011137, E3, L484_022838, L484_007593,
L484_013894, L484_006047, L484_005411, L484_015482, L484_022766, L484_015721, L484_004611, L484_015668, L484_008649, L484_017189, L484_013019, L484_020375, L484_002294, L484_023202, L484_010153, L484_006727, L484_003911, L484_019488, L484_021702, L484_024555, L484_010836, L484_010104, L484_000610, L484_007817, L484_008125,
L484_022233, L484_019043, L484_013153, L484_017146, L484_020162, L484_005936, L484_019958, L484_001532, L484_017828, L484_024253, L484_020828, L484_009439, L484_027934, L484_016834, L484_002571, L484_022558, L484_014383, L484_024493, L484_012995, L484_022383, L484_019209, L484_008651, L484_022865, L484_018709, L484_027168,
L484_014584, L484_011941, L484_024929, L484_015084, L484_009087, L484_025270, L484_023232, L484_022482, L484_004750, L484_018557, L484_025841, L484_025360, L484_001174, L484_012919, L484_012580, L484_016526, L484_008520, L484_017580, L484_014721, L484_003393, L484_004649, L484_000852, L484_014686, L484_026043, L484_024833,
L484_004498, L484_026262, L484_021094, L484_019734, L484_024297, L484_023217, L484_027351, L484_023156, L484_000412, L484_018379, L484_002996, L484_019213, L484_002079, L484_008754, L484_023499, L484_026082, L484_026793, L484_000197, L484_026777, L484_021436, L484_014256, L484_016608, L484_006153, L484_005350, L484_018287,
L484_026949, L484_012284, L484_003998, L484_023771, L484_012210, L484_015625, L484_022024, L484_004318, L484_010198, L484_016400, L484_001117, L484_006056, L484_010801, L484_008178, L484_015453, L484_012515, L484_017209, L484_025110, L484_020365, L484_002474, L484_004398, L484_020269, L484_021666, L484_006886, L484_000755,
L484_003767, L484_014144, L484_006159, L484_002835, L484_006526, L484_011187, L484_020338, L484_000911, L484_016493, L484_008342, L484_025397, L484_019389, CDPK-related, L484_011820, L484_006117, L484_025670, L484_014415, L484_024082, L484_005309, L484_000509, L484_006855, L484_027743, L484_017020, L484_008461, L484_022062,
L484_001083, L484_001855, L484_013473, L484_015688, L484_019991, L484_009675, L484_017910, L484_019761, L484_013533, L484_021795, L484_007785, L484_023615, L484_024776, L484_023629, L484_021615, L484_016497, L484_015897, L484_010199, L484_003515, L484_021168, L484_027473, L484_023370, L484_023419, L484_004000, L484_000548,
L484_002686, L484_008633, L484_004215, L484_018698, L484_002760, L484_003124, L484_016746, L484_026151, L484_015025, L484_001086, L484_013926, L484_006823, L484_003234, L484_024650, L484_012962, L484_007347, L484_014978, L484_001140, L484_025696, L484_002530, L484_024613, L484_005369, L484_020695, L484_025062, L484_025016,
L484_022516, L484_007615, L484_011512, L484_001570, L484_002506, L484_025646, L484_004817, L484_015887, L484_020347, L484_026107, L484_015801, L484_024455, L484_014854, L484_012352, Serine/threonine-protein, L484_002277, L484_010086, L484_002431, L484_018168, L484_005152, L484_015560, L484_007781, L484_008160, L484_019164, L484_005019,
L484_008343, L484_009030, L484_017259, L484_020468, L484_004396, L484_017481, L484_012460, L484_026221, L484_020654, L484_015140, L484_014034, L484_021282, L484_013190, L484_017845, L484_015568, L484_012410, L484_003786, L484_027266, L484_015611, L-type, L484_011304, L484_011341, L484_009203, L484_027913, L484_022145,
L484_026601, L484_008320, L484_020169, L484_025874, L484_014552, L484_013656, L484_011988, L484_010832, L484_019819, L484_016491, L484_026759, L484_015115, L484_027497, L484_008908, L484_000495, L484_004985, L484_008965, L484_014227, L484_019695, L484_008048, L484_010548, L484_011378, L484_019940, L484_008296, L484_026074,
L484_003820, L484_022097, L484_003089, L484_008832, L484_012652, L484_006276, L484_008586, L484_018325, L484_020230, L484_009335, L484_000957, L484_014168, L484_002523, L484_026119, L484_019697, L484_003934, L484_017956, L484_013987, L484_014562, L484_009120, L484_013483, L484_011796, L484_014505, L484_003112, L484_019971,
L484_007976, L484_021449, L484_018478, L484_004574, L484_014876, L484_001408, L484_018508, L484_025497, L484_008608, L484_008958, L484_027745, L484_000433, L484_020884, L484_010301, L484_007352, L484_005382, L484_026710, L484_007859, L484_019073, L484_010133, L484_012857, L484_012009, L484_025821, L484_020343, L484_020035,
L484_027152, L484_016412, L484_017319, L484_007180, L484_008377, L484_007581, L484_013369, L484_011291, L484_013749, L484_007640, L484_021852, L484_010010, L484_025796, L484_019891, L484_012544, L484_011106, L484_013503, L484_007665, L484_025567, L484_022402, L484_023297, L484_015818, L484_012762, L484_017555, L484_008785,
L484_008977, L484_024385, L484_000416, L484_001838, L484_018181, L484_019292, L484_024450, L484_026316, L484_027074, L484_017079, L484_024157, L484_024203, L484_004192, L484_022504, L484_013803, L484_008865, L484_008939, L484_007271, L484_014467, L484_027751, L484_026155, L484_016559, L484_013586, L484_014684, L484_011792,
L484_015152, L484_021664, L484_006321, L484_023193, L484_021332, L484_021427, L484_005470, L484_027890, L484_023597, L484_022077, L484_022110, LRR, L484_012600, L484_023333, L484_026987, L484_015771, L484_005546, L484_018201, L484_020491, L484_026237, L484_019651, L484_008423, L484_021092, L484_005800, L484_002311,
L484_006589, L484_020795, L484_001733, L484_023222, L484_003069, L484_017610, L484_001122, L484_020173, L484_026400, L484_022971, L484_003348, L484_020470, L484_014937, L484_004383, L484_014005, L484_027065, L484_023949, L484_010274, L484_027917, L484_018142, L484_001303, L484_017769, L484_024017, L484_024734, L484_009537,
L484_021237, L484_024703, L484_004364, L484_008465, L484_019187, L484_010586, L484_002984, L484_005246, L484_012271, L484_019437, L484_013071, L484_014032, L484_013861, L484_015298, L484_006511, L484_015216, L484_008839, L484_001219, L484_005493, L484_027631, L484_005276, L484_004320, L484_002487, L484_015563, L484_025517,
L484_003658, L484_013463, L484_009256, L484_027088, L484_000012, L484_015271, L484_013844, L484_011753, L484_018933, L484_011005, L484_022615, L484_006195, L484_015666, L484_018196, L484_007966, L484_023611, L484_027935, L484_024872, L484_001196, L484_016055, L484_020353, L484_006767, L484_006464, L484_013974, L484_017484,
L484_025232, L484_010284, L484_009096, L484_003646, L484_024582, L484_024816, L484_013070, L484_011031, L484_026715, L484_019323, L484_007141, L484_017154, L484_017955, L484_018652, L484_017984, L484_009112, L484_008317, L484_019173, L484_006011, L484_002647, L484_027188, L484_017180, L484_020116, L484_022489, L484_014262,
L484_022708, L484_014195, L484_019639, L484_026573, L484_011836, L484_002935, L484_022640, L484_011738, L484_008707, L484_015382, L484_007670, L484_013446, L484_017253, L484_013284, MATE, L484_023642, L484_014183, L484_019652, L484_013698, L484_010515, L484_012312, L484_027624, L484_022502, L484_006946, L484_006786,
L484_023266, L484_026129, L484_006753, L484_019243, L484_004947, L484_016776, L484_012590, L484_008533, L484_006165, L484_026935, L484_012817, L484_022724, L484_027375, L484_011237, L484_018426, L484_018979, L484_003500, L484_012834, L484_020861, L484_009673, L484_014378, L484_016092, L484_027434, L484_015018, L484_016028,
L484_026029, L484_017111, L484_025092, L484_014240, L484_019220, L484_026081, L484_001770, L484_009564, L484_012613, L484_003823, L484_007395, L484_012215, L484_018185, L484_003632, L484_015739, L484_008085, L484_008661, L484_003290, L484_026486, L484_019607, L484_027432, L484_016193, L484_004340, L484_004702, L484_022973,
L484_005908, Beta-glucosidase, L484_008863, L484_016440, L484_004423, L484_014492, L484_011127, L484_008610, L484_011287, L484_022125, L484_020003, L484_000078, L484_005478, L484_015631, L484_007621, L484_019631, L484_022985, L484_017903, L484_011184, L484_016683, L484_025617, L484_010305, L484_007351, L484_009771, L484_004632,
L484_020899, L484_020773, L484_020079, L484_004050, L484_015605, L484_005055, L484_015620, L484_005067, L484_009250, L484_012275, L484_000632, L484_011764, L484_010418, L484_015230, L484_001399, L484_027705, L484_007147, L484_001669, L484_003281, L484_011927, L484_018334, L484_005830, L484_004230, L484_015221, L484_010685,
L484_016963, L484_020109, L484_011556, L484_001487, L484_012389, L484_008874, L484_005076, L484_019339, L484_017326, L484_022649, L484_008989, L484_023900, L484_014590, L484_009123, L484_021480, L484_022890, L484_001919, L484_015567, L484_011718, L484_016812, L484_010452, L484_000607, L484_009324, L484_004455, L484_017398,
L484_026965, L484_007719, L484_001634, L484_020010, L484_019566, L484_024537, L484_005059, L484_027181, L484_008006, L484_014100, L484_011044, L484_001524, L484_015944, L484_000968, L484_018308, L484_011849, L484_005288, L484_004830, L484_018553, L484_025330, L484_018633, L484_002104, L484_017677, L484_011286, L484_013268,
L484_015000, L484_011131, L484_012898, L484_006149, L484_006509, L484_015232, L484_002688, L484_008763, L484_026445, L484_012034, L484_021029, L484_013488, L484_015636, L484_025332, L484_006961, L484_007073, L484_021435, L484_016693, L484_015835, L484_004041, L484_012438, L484_007384, L484_002598, L484_015145, L484_009490,
L484_009886, L484_001890, L484_009548, L484_026659, L484_017788, L484_008519, L484_020786, L484_006345, L484_015428, L484_011938, L484_004691, L484_005455, L484_010724, L484_002860, L484_027185, L484_003154, L484_017289, L484_014533, L484_015384, L484_011461, L484_014355, L484_006611, L484_021768, L484_025512, L484_007661,
L484_020987, L484_023017, L484_015990, L484_024003, L484_012649, L484_027868, L484_002091, L484_005164, L484_011239, L484_010823, L484_001839, L484_009079, L484_027041, L484_020705, L484_022515, L484_016540, L484_012609, L484_011185, L484_001564, L484_005264, L484_016170, L484_008696, L484_003207, L484_024852, L484_018485,
L484_014491, L484_026205, L484_007825, L484_012119, L484_008833, L484_019767, L484_013422, L484_010883, L484_012030, L484_004133, L484_017070, L484_026599, L484_002049, L484_000688, L484_011141, L484_013719, L484_021343, L484_003576, L484_022975, L484_009416, L484_018069, L484_027147, L484_005512, L484_020187, L484_009677,
L484_020377, L484_024997, L484_014062, L484_019282, L484_007607, L484_018970, L484_021064, L484_025962, L484_002648, L484_021278, L484_009739, L484_016288, L484_024603, L484_018355, L484_024401, L484_020260, L484_016527, L484_001629, L484_022232, L484_010558, L484_000296, L484_022596, L484_001024, L484_008169, L484_019014,
L484_025141, L484_014309, L484_025518, L484_018510, L484_013300, L484_005654, L484_023387, L484_024295, L484_020679, L484_003915, L484_002828, L484_004342, L484_011653, L484_007219, L484_003944, L484_007950, L484_020804, L484_006604, L484_015644, L484_024968, L484_017806, L484_002247, L484_026488, L484_014509, L484_004752,
L484_021246, L484_018788, L484_011981, L484_010358, L484_007055, L484_020462, L484_024244, L484_019922, L484_016799, L484_000663, L484_021620, Retrovirus-related, L484_004402, L484_013254, L484_009674, L484_018219, L484_012082, L484_022157, L484_013225, L484_023536, L484_003071, L484_004196, L484_005063, L484_021994, L484_019401
